Organism: Ectothiorhodosinus mongolicus. Proteins placed by automatic annotation (unreviewed entries).

Sub-pathway: D-ribose 5-phosphate from D-ribulose 5-phosphate (non-oxidative stage)
Step 1 of 1: ribose-5-phosphate isomerase (EC 5.3.1.6). Genes: rpiA (SAMN05216526_0632, A0A1R3VTH8)
  aldehydo-D-ribose 5-phosphate = D-ribulose 5-phosphate [RHEA:14657]

Sub-pathway: D-glyceraldehyde 3-phosphate and beta-D-fructose 6-phosphate from D-ribose 5-phosphate and D-xylulose 5-phosphate (non-oxidative stage)
Step 2 of 3: transaldolase (EC 2.2.1.2). Genes: tal (SAMN05216526_1465, A0A1R3W0Z5)
  D-sedoheptulose 7-phosphate + D-glyceraldehyde 3-phosphate = D-erythrose 4-phosphate + beta-D-fructose 6-phosphate [RHEA:17053]

Pathway: pentose phosphate pathway (carbohydrate degradation) in Ectothiorhodosinus mongolicus.
